Phytohormone action > auxin > biosynthesis > indole-3-pyruvic acid (IPyA) pathway > flavin-dependent monooxygenase (YUCCA)
Physcomitrium patens, MapMan bin assignment (MapMan store resource 542)

Identifier: 11.2.1.1.2
Parent bin: Phytohormone action > auxin > biosynthesis > indole-3-pyruvic acid (IPyA) pathway

Genes assigned to this bin (6):
pp3c3_20490v3.1, pp3c11_11790v3.1, pp3c3_18590v3.1, pp3c1_11500v3.1, pp3c13_21970v3.1, pp3c2_27740v3.1
